Traes_5DS_AACA2EBA3 targets (part 1 of 3)
Triticum aestivum, PlantRegMap

Genes with the motif in their promoter (3142):
Traes_7DL_1AC67C67F, Traes_4AL_99942CBEA, Traes_7DS_32F7037FF, Traes_5AL_802C1113C, Traes_5DL_B409707A8, Traes_3AS_CC04B5F261, Traes_3AS_B6C2254B8, Traes_1AS_462C8AC79, Traes_4AS_EBCEE40E9, Traes_2DL_5D3E73A0C1, Traes_4DL_F25679CC3, Traes_7DL_82E920C2F, Traes_7DL_E71974C9D, Traes_7BS_3C8F1D0E7, Traes_1DL_B53526AB1, Traes_6BL_F1F732340, TRAES3BF039500110CFD_g, Traes_3B_43C9E062E, Traes_4AL_7D1F02B2F, Traes_1BS_A54FE0E6B, Traes_2AL_7F1F4661F, Traes_2BS_80CC51D52, Traes_6AS_9CF715BAF, Traes_1AL_61464BAA6, Traes_2AL_42A1CF1EC,
EPlTAEG00000006785, Traes_5DS_D4724C881, Traes_1DS_04B2A3FBB, Traes_1BL_EFFEA6E06, EPlTAEG00000009292, Traes_3AL_EA5C3018D, Traes_4BL_76D46636D, Traes_4BS_6D78E8942, Traes_7DS_A92314B8C, Traes_7DS_09E7BBFC3, Traes_3AS_A657A936E, Traes_6AL_836050D63, Traes_1BS_C2166CFB6, Traes_4BL_E01EDE97C, Traes_2AL_D06F639BF, Traes_6DL_4485BF035, Traes_2DL_8CEB98016, Traes_4AL_AA4D813DE, Traes_6AS_F7B50CFC61, EPlTAEG00000006688, Traes_4BS_6B669D720, Traes_4AS_C5AE1BBDD, TRAES3BF101100090CFD_g, Traes_7AS_DB7E8E4FF, Traes_2BS_725701869,
TRAES3BF044000080CFD_g, TRAES3BF002700060CFD_g, Traes_3AS_B2E43DD61, Traes_5BL_B7B05C9AF, TRAES3BF279900040CFD_g, Traes_6DL_5547C0638, Traes_1DL_C001C4790, Traes_6DL_3B9E63F04, TRAES3BF267800010CFD_g, Traes_7DS_87E0FB885, Traes_7BS_B9DB93736, Traes_6DL_810EC5733, Traes_1DS_1D69583A1, Traes_6DS_5C6F70C32, Traes_3AS_C12059719, Traes_7AL_003D25202, Traes_2AL_721710827, Traes_1DL_2AA90BC28, Traes_4AL_4C396387E, TRAES3BF127900010CFD_g, Traes_1DL_BB8DFF843, Traes_7AS_E16133348, Traes_5AL_CA63FD86D, Traes_6AL_7695A8FBA, Traes_2DL_0232E4102,
Traes_3DS_7FE932047, Traes_1AL_50A92A79C, Traes_2AS_8FBE31433, Traes_2AL_3138C5183, Traes_3AL_FE735DFE9, Traes_3DS_3AE11112B, Traes_2DL_4894C7543, Traes_1BL_5EED39D93, TRAES3BF087300060CFD_g, TRAES3BF032400010CFD_g, TRAES3BF098500050CFD_g, Traes_2AS_48A3F9466, Traes_7BS_467A38C59, TRAES3BF055300040CFD_g, TRAES3BF089000220CFD_g, Traes_5BL_908E69C09, Traes_5BL_94E74ECFE, Traes_1BL_F3BEF57B3, Traes_7AS_77966460B, Traes_3AS_94B01E9C1, Traes_5DL_1B10D9E0E, Traes_5DL_B1DDA0330, Traes_4BS_AD4D5EABC, Traes_5BL_7F59B65A3, Traes_2DL_578B02FA4,
Traes_3DL_143E58454, TRAES3BF136100020CFD_g, Traes_1DL_929F4BBBE, Traes_3DS_576F2842F, Traes_1BS_FD4687509, Traes_6BL_A5A986E6C, Traes_7DS_40114A27A, Traes_2AL_7C5821A85, Traes_4AL_6411D2E1F, Traes_6DL_AB806B5E5, Traes_7BL_8719DBFE4, Traes_2BS_DDF26C784, Traes_5BS_CCDBFFE79, Traes_1BS_09CBCE13A, Traes_4DS_B8602CA5C, Traes_1BS_67C7A106D, TRAES3BF082100040CFD_g, Traes_7DS_80E868009, Traes_4AS_4C8DE9079, TRAES3BF257300010CFD_g, Traes_4AL_3BE165BEC, Traes_7AL_AA1C50065, TRAES3BF115600050CFD_g, Traes_4AS_9167F0163, Traes_7DS_86644E603,
Traes_5BL_B7B05C9AF1, Traes_2AL_970DA32C9, Traes_7AL_28C9FA3AC, Traes_7AL_F516C7DFF, Traes_4BL_A5F04F0A1, EPlTAEG00000004451, Traes_2DL_802A90B0A, Traes_2BL_FDEA6E1DB, TRAES3BF018800010CFD_TG, TRAES3BF046300160CFD_g, Traes_6BL_84CD6D925, TRAES3BF044200270CFD_g, TRAES3BF268900010CFD_g, Traes_5AS_962BCA20C, TRAES3BF276100080CFD_g, Traes_6AS_4106E8E28, Traes_6BL_91E04D13F, Traes_1DS_55DABFFD1, Traes_2AL_C54414D9D, Traes_7AS_917863FD1, Traes_4DS_E39A952AD, Traes_2AL_800303D8D, Traes_6BS_52C0FC943, Traes_7BS_617A6B596, Traes_1AS_FBD1793BD1,
Traes_1DS_7BD8D52FD, Traes_3AS_F0DA553C21, Traes_1AS_1A2A6C4FB, Traes_1AL_BCCDA86671, TRAES3BF089500130CFD_g, Traes_4AL_6A6B3238A, Traes_7AS_7B1FD153A, Traes_5DL_6EAA084AD, Traes_7AL_2BD8D3641, EPlTAEG00000004838, Traes_5BL_58102DFDC, Traes_4BL_A73168A98, Traes_6DS_5EE5BC9B3, Traes_1DL_B5E6E273B, Traes_4DS_2B9E82E01, Traes_4BL_D3EFACE20, Traes_3B_DF8816636, Traes_3AL_8FD4F0E98, Traes_1AL_AEF271B2B, Traes_5BL_50A355E47, Traes_3DL_21D40DA5A, Traes_2AS_6EAA248EE, Traes_6AS_ABAB7D00C, Traes_2AL_94BE56A43, Traes_2DS_1356C762D,
EPlTAEG00000007940, Traes_4BL_D3C25C57E, Traes_2BL_C73DAE353, Traes_5BS_DD1722962, Traes_6AS_706F252FA, Traes_2BL_A3C0A1051, Traes_6DS_357919158, Traes_7AS_6A4480EE7, Traes_1DS_2B4F536B1, Traes_4BL_A289962F61, Traes_5BL_E175CF194, Traes_6DL_D0BE06357, Traes_2DS_1ABEA741F, Traes_5BL_1B226C077, Traes_6BS_0DD7912A4, Traes_5BL_9CABA726F, Traes_7AL_B89A5FB9A, Traes_3DL_D0787AEE5, EPlTAEG00000006497, Traes_1AL_E596E2677, Traes_5AL_326719947, Traes_2BS_55E9784DF, Traes_2AL_9B15EE9C8, Traes_2BL_9F90BEAFE, Traes_6BL_AB15F6EF9,
TRAES3BF090400070CFD_g, Traes_3AL_10A1A8DE3, Traes_5AS_3B7626E5C, Traes_6AL_D0239FC38, Traes_2BL_023BD7732, Traes_6BL_3DFFABABA, EPlTAEG00000007450, Traes_5AL_F96AEDDB8, Traes_5BL_FD504C45C, Traes_2DL_3E4BFB46E, EPlTAEG00000000045, TRAES3BF056300050CFD_g, Traes_2BL_34A0C15AF, Traes_1BL_D4A0D0191, Traes_7AS_4E3EF12A6, Traes_4BS_00EB2A5D0, Traes_1AL_324584CCA, Traes_1DL_CC1643F98, Traes_1AL_629CB7F80, Traes_6BS_B7598F2A2, TRAES3BF081500070CFD_g, Traes_2BL_DD0425EB5, Traes_5AL_E2D1A33AC, Traes_2BS_B4E477D65, Traes_4AS_B8C6D71F0,
EPlTAEG00000004477, Traes_1AS_0F7CF1F34, Traes_6AS_E5254BC5B, Traes_7AL_EDC10E140, Traes_2AL_8456030B4, Traes_2BL_E94651AAE, Traes_5BL_0F855F61D, Traes_2BL_F0E3CD6D2, Traes_4DS_F2B0880C2, Traes_1BL_F6FB45098, Traes_1AL_A7100841D, TRAES3BF053100050CFD_g, Traes_4BS_37CDC944F, Traes_7DL_C71C41997, Traes_5DL_95E144096, Traes_2DL_8A2B0F8A7, Traes_6BL_7CE1BB4AE, Traes_5BL_09989E686, Traes_4DS_30F299057, Traes_7DL_A5269C73F, EPlTAEG00000006906, TRAES3BF037400020CFD_g, TRAES3BF233500010CFD_g, Traes_5DS_D4BB47BEB, Traes_7DS_F64FA7C37,
Traes_3AL_80EBB0981, Traes_4DS_0FB3F3EE9, Traes_4AL_2E26DE3F6, Traes_5AL_4D0AF8C20, Traes_5DL_D417BD0E2, Traes_2BS_BBAB11F02, Traes_2BL_EBEF74913, Traes_3AS_7C8563F80, Traes_4BS_47E114CA4, Traes_6DS_A490DF33E, TRAES3BF069600300CFD_g, EPlTAEG00000001376, Traes_4AS_A3AFAC88C, EPlTAEG00000000527, Traes_4DL_872A1302F, Traes_2AS_C25105D58, Traes_7BL_E69657E80, Traes_4BS_F353167BD, Traes_5BS_3953E8674, Traes_5DL_2EF28DE96, TRAES3BF047700010CFD_g, Traes_6AS_CBD8DD047, Traes_6DS_A0EC5D808, Traes_2AS_3ADE97AEF, Traes_4BS_A4F9381E21,
Traes_4BS_32B866B33, Traes_7BL_88BAA38C6, TRAES3BF098900070CFD_g, EPlTAEG00000003946, Traes_7DS_56889FAD3, Traes_4AL_7541D0C33, Traes_6AL_97A54468E2, Traes_2BL_1134DDCF1, Traes_3AS_B48FDC907, Traes_6DL_972466D2A, Traes_4DS_970A7CA39, Traes_6BS_43B59D772, Traes_2BL_23CBE86CE, Traes_4AL_7E627E983, Traes_6AL_4C5935B62, EPlTAEG00000000834, Traes_7AL_1D98FDA9A, Traes_3AL_5D4209A35, Traes_6DL_EEF0D4C9C, Traes_2AS_358B27F8D, Traes_5BL_027509D0D, EPlTAEG00000008628, Traes_1BL_97B05A428, Traes_1BL_97A54468E, Traes_5DL_6D8AE0064,
Traes_2AL_2237CDC5A, Traes_4DL_5C688784F, Traes_4DS_BB1C368C0, Traes_3B_145B649D5, Traes_7BS_7849253B3, Traes_2DS_A9F55FFE3, Traes_3B_666EDE83A, Traes_5DL_C3F949BDC, Traes_3AS_EC89A30CF, Traes_4DL_52DC6FC09, TRAES3BF076300090CFD_g, Traes_4DS_9B0C060DF, Traes_3B_67FEFCB2E, Traes_2BL_BF4E87390, Traes_2BL_037BE3FB7, Traes_6AL_5DB26D9A4, Traes_5BS_F1D5DF2F2, Traes_5BL_4700CC358, TRAES3BF108700080CFD_g, Traes_5DS_9592FAB7B, Traes_1AL_93E07A334, Traes_4BL_A25367D68, Traes_1AS_6D38B2DA2, Traes_6AS_CE1E13DAF, Traes_3AS_2A0765E10,
TRAES3BF042100190CFD_g, Traes_2DS_60B3ED434, Traes_7DL_85F15FD45, Traes_4DL_38A330258, TRAES3BF047000010CFD_g, Traes_4BS_EE6F1A2F8, Traes_5BL_C2F35ACFA, EPlTAEG00000007588, Traes_5DS_7070A1561, Traes_1AS_171B0DBCE, Traes_3AL_F8F73F37E, Traes_2DL_C5C149794, Traes_1DS_F06412EB7, Traes_2BS_C6DD1091B, Traes_2AL_463850287, Traes_2DL_F3A7C2E7B, Traes_4AL_4653F40EF, Traes_1DS_D7033DB90, Traes_2AL_796D6C2DE, Traes_7DL_994CA11011, EPlTAEG00000006880, Traes_4DL_1AAF724AA1, Traes_5BS_5B2E99702, Traes_7DL_8D7C1FD1E, Traes_4AL_797E2E58E,
Traes_2AL_0F6C79FDA, Traes_4DL_BA1BD6728, Traes_7DS_594114D6F, Traes_1BL_F62219F1F, Traes_7AS_8258199A0, Traes_7DS_F962AB6D6, Traes_7AS_7D9AE6E09, Traes_2BS_BA0611DC9, Traes_4AL_CF0AB0643, Traes_7DS_AFF59D9F1, TRAES3BF279900060CFD_g, Traes_5BS_8068D79C11, Traes_1AS_ECE644985, Traes_7DS_26018E74F, Traes_5BL_D75BD8802, Traes_6AS_2B64CB350, TRAES3BF053500100CFD_g, TRAES3BF045700080CFD_g, Traes_6BL_4B189C2D11, Traes_6DL_C032299B8, Traes_2BS_CB79BAFB1, Traes_7BL_AF53DB60C, Traes_4AL_D345AA6AE, Traes_2AS_4C4190DEB, Traes_1DS_FA6DDDC07,
TRAES3BF091000040CFD_g, Traes_7DS_15BA05D01, Traes_1DS_A6CE0B5FB, Traes_2BL_13D5272D7, Traes_6DL_DB1546316, Traes_6DL_48712ED96, Traes_1DL_393D4454B, Traes_2DL_93867FC79, Traes_2AS_3D0A18D67, EPlTAEG00000005233, Traes_7AL_E14A72218, Traes_5DS_E6E053051, TRAES3BF083300030CFD_g, EPlTAEG00000001476, Traes_7AL_D12C48F5D, Traes_5BS_F7F63E85F, Traes_2AL_722EEDAC2, Traes_5DL_0EAE36D0E, Traes_4BL_0FEAC9A52, Traes_2BL_E932A5AC9, Traes_5AL_C4DCC6BE7, Traes_2BL_A0F003DB8, Traes_7BL_65E77242D, EPlTAEG00000000935, Traes_5DL_46A3B0DAB1,
Traes_4BS_575CA08AA, Traes_4BL_0268F2D37, Traes_6AS_738B1448E, Traes_4AL_B257F0A7F, Traes_5DS_3470B5005, Traes_1BL_4EC167332, Traes_5AL_5B12FC662, Traes_5DL_B384EDFA1, Traes_4AL_E313A5FC5, Traes_5AS_5A9CBBAB8, Traes_7DS_12A052839, Traes_5DL_5DCBFF633, Traes_7DS_F4A7C367F, Traes_6DS_E8AEB352A, Traes_4BL_1B010975C, Traes_6AS_FB1898854, Traes_3DS_C1195ED16, Traes_2AL_40D982CC8, Traes_3AS_A8E7AAAA8, Traes_4DS_97A54468E, Traes_3AL_9AD1B7942, Traes_1AL_F17CAC34F, Traes_1DL_08E856F6A, Traes_5BL_F5051E7F6, Traes_2DL_E91FB0C61,
TRAES3BF032900010CFD_g, TRAES3BF058200030CFD_g, Traes_6AL_6E02381E9, Traes_6DL_890A310141, Traes_2AL_68A825535, Traes_2BL_2F1F4D5B8, Traes_6DS_D1629A574, Traes_6AL_4BF64114C, Traes_1AL_E60FA09AE, Traes_6AL_F290776E4, TRAES3BF039300190CFD_g, Traes_5DL_E1563D76B, Traes_5DL_47101DD5D, Traes_2AL_CAEA66C15, Traes_6DL_1B8AB98C6, Traes_6BS_F87437638, Traes_7DS_7254A96B4, TRAES3BF053900030CFD_g, Traes_3B_5D637DDD8, TRAES3BF181300020CFD_g, TRAES3BF033800030CFD_g, Traes_5BL_6343B4415, Traes_7DL_7A49E641C, Traes_1BL_52BE9AC10, Traes_2AL_87BDEE488,
Traes_2AS_EC4ADE04E, Traes_2DL_4D00BC16D, TRAES3BF083400010CFD_g, Traes_3AS_0FFE829A9, Traes_2BS_1FE24E02F, Traes_1DL_CBF6A1953, Traes_4AL_B613811A6, Traes_1BS_CFF6DF7BB, Traes_2DS_2D338655D, Traes_2BL_5FD649D78, TRAES3BF037500020CFD_g, Traes_4AL_4231650FC, Traes_1BL_99E050616, Traes_2DL_5B5389B32, Traes_1DL_0616D9443, EPlTAEG00000005356, TRAES3BF023900070CFD_g, Traes_3DS_9FA99602B, Traes_4AS_313DEE428, Traes_1BS_799584A3B, TRAES3BF082100130CFD_g, Traes_6AS_80E91260D, Traes_7BL_B20B3AD18, Traes_2AL_A82EF2C5C, Traes_2BS_2410051E8,
Traes_6AS_4F2C5E752, Traes_4DL_8B9AA5520, Traes_1AL_91970EBB9, Traes_5BL_47E0179A2, Traes_7BS_2C389955C, Traes_2AL_C07505E42, Traes_7DL_6AB639E60, EPlTAEG00000005244, Traes_2BL_D12DCF896, Traes_2BS_170D3D574, Traes_5BL_786218446, Traes_2DL_8B0B61B4C, Traes_1BL_B451F0CE3, Traes_4BL_A289962F6, Traes_2BL_11826AD35, Traes_5BS_B9830986D, Traes_6AL_1B67CE462, Traes_4DL_59B1C9052, Traes_2BL_EF0CBB7BB, Traes_6AS_48B701BB41, TRAES3BF078500290CFD_g, EPlTAEG00000001727, Traes_1DL_88544B62D, Traes_7DL_06A129B0D, Traes_7AS_2E2B0FED1,
Traes_4BS_23455E24F, TRAES3BF066900070CFD_g, Traes_5BL_94BCE4864, EPlTAEG00000008709, Traes_7AS_F1FFE8C17, Traes_5BL_F6BC648F3, Traes_6DS_AFF268B3B, Traes_7DS_204714684, EPlTAEG00000002253, Traes_7DL_B8D42442D, Traes_2DS_7F9BD7E5F, EPlTAEG00000010067, Traes_2DS_97A54468E, Traes_7DL_67EAA72F1, Traes_7DS_08724E378, Traes_5DS_0F9E7740E, TRAES3BF078500030CFD_g, Traes_3DL_BAE1F9741, Traes_1BL_802F437E8, Traes_3DS_5BD30CC90, Traes_2DL_6E28434C21, Traes_4BL_0CCFC2D131, Traes_2BS_C76CDBA39, Traes_4DS_7080C8822, Traes_1AS_FC28E3C2D,
Traes_1DS_387FADABB, Traes_4AL_09ECEC7C6, TRAES3BF042000020CFD_g, Traes_4DL_3B4E92F73, Traes_2BS_C147A862A, TRAES3BF027900020CFD_g, Traes_5DL_294C4EDB3, Traes_3AL_38FBBE096, Traes_5DL_D3F3569E1, Traes_7DL_C7F2FBF6C, Traes_1AL_80D0BD0DC, Traes_7DL_32EEA9748, Traes_6BL_49A64C1C3, TRAES3BF065400190CFD_g, Traes_6BS_DBD494D6D, Traes_1DS_97A54468E, Traes_2BL_FEB7DB517, Traes_6BL_BFC17D6AC, Traes_5BL_7B8B34C59, Traes_1AL_A3A29B974, Traes_2AL_4255DE075, Traes_5BL_7E0FF4663, Traes_2BL_B0DA0AF08, Traes_7DL_56937694B, EPlTAEG00000007811,
Traes_5DL_2054A21EE, Traes_4BS_D0787AEE5, Traes_2BL_1C7224C7A, Traes_5AL_C1E3FCB4F, Traes_2DS_4281100B7, EPlTAEG00000003293, Traes_3AL_10AC1767F, Traes_4AS_94D7A563D, Traes_1DL_F4B23A668, Traes_2BS_A3134FCA8, Traes_2BS_8BED816B1, Traes_4AL_7D673DF48, Traes_5BL_92C69AECC, Traes_5DL_50CF460AF, Traes_7AS_771AB46D6, Traes_6DS_C3E4CCAAC, Traes_6AL_C23861D1C, Traes_6DL_8348C51D7, Traes_4DL_7C6140BA4, Traes_7DS_86B1FF717, Traes_2DS_4C44A381F, Traes_2AS_F89245F63, Traes_5DL_DDCD2701D, EPlTAEG00000005258, EPlTAEG00000006080,
Traes_7DS_D2D58778F, Traes_1DS_191B8A0B8, Traes_5BS_6116B4926, Traes_6DS_BBBE06248, Traes_2AL_C2F94CD5F, TRAES3BF012500030CFD_g, Traes_1DL_6ED7A30FD, Traes_5DL_85C665513, Traes_5BS_D1BA3D7D3, TRAES3BF231500010CFD_g, Traes_5BL_85E599AA7, Traes_5AS_0B794DAAE, EPlTAEG00000006510, Traes_5AS_E082215DB, Traes_5DL_CAC5B8683, Traes_6BL_DCA0C935A, Traes_5DL_32F4D427B, Traes_4BS_B03ACA63D, Traes_4DL_26ECC8DDC, Traes_5BL_BF74C88F7, TRAES3BF064700070CFD_g, Traes_4AL_11BB67057, Traes_2DL_2F058E1B5, TRAES3BF023700010CFD_g, Traes_6DL_A4387A27F,
Traes_2DS_508DEDCC5, Traes_2DL_A829EFA3C, Traes_2BS_AD6DEB270, Traes_1BL_897961471, Traes_2DS_C5098AF76, TRAES3BF079700040CFD_g, Traes_6BL_97A54468E, Traes_7DS_23CDAB1B11, Traes_2BS_6CF224DC8, Traes_2AS_4C3C5E990, Traes_7DL_B967AF451, TRAES3BF116200340CFD_g, Traes_6DL_1E8562513, Traes_6AL_54260E477, Traes_2DS_FA2BDB1FD, Traes_6DS_5F1004AAF, Traes_5BL_F27107FEB, Traes_3DL_542514A64, Traes_5DL_39926945A, TRAES3BF026000050CFD_g, Traes_5AL_3D95B5CF2, TRAES3BF072400060CFD_g, Traes_6AS_5536BF1A6, Traes_7AS_A76BFD751, Traes_3B_187E0934C,
Traes_5AS_282747CEF, EPlTAEG00000001413, Traes_6AL_871B47695, EPlTAEG00000008521, Traes_5AL_C7965B1D8, Traes_3B_636D755BB, TRAES3BF110100080CFD_g, Traes_4BL_D62C8D3DE, Traes_2DL_F2C4569D7, TRAES3BF012600010CFD_g, Traes_2AL_10BB42A37, Traes_2BS_C2509C703, Traes_2BL_7095E5760, Traes_2BL_809338986, Traes_4DS_1D6698102, TRAES3BF090100140CFD_g, Traes_2BL_0F596F7E0, Traes_2AL_0553F7051, TRAES3BF069000050CFD_g, Traes_5AS_E5887297F1, EPlTAEG00000004109, Traes_2AL_F6F167BB3, Traes_4DS_28FE68AB6, Traes_2AL_9EB42E6F3, EPlTAEG00000008250,
Traes_5DL_6CEB3F3BB, Traes_4BS_B7F411B07, Traes_6AS_B801EA659, EPlTAEG00000005682, Traes_5DS_AEC533CD9, Traes_7DS_83EE7DCE0, Traes_1BL_613359434, TRAES3BF035900030CFD_g, EPlTAEG00000004603, Traes_2BS_4E719BB4A1, Traes_5DL_375E2A53E, Traes_1DL_5F7868CCC, Traes_3B_BDF4FBBCE, Traes_5BL_2D13CB817, Traes_1BS_37426DBD4, Traes_6AS_99102B19F, TRAES3BF090300080CFD_g, Traes_2DL_2F57AC373, Traes_1BL_0E654C9C9, Traes_4BL_1E6909559, Traes_7DL_BA6AFC7AB, Traes_2AS_073ACACAF, Traes_6BS_A0D0A76CD, TRAES3BF070900170CFD_g, Traes_5BL_DD15F9D4D,
Traes_7DL_E2DADE992, TRAES3BF030200020CFD_g, Traes_2BL_B09F6D195, TRAES3BF062700020CFD_g, Traes_2AL_F974CFFC2, Traes_2AL_ED56E8D10, Traes_5BL_7CCF44DFE, Traes_6AS_FAC8A0FF2, Traes_5BL_2CBFD9D6A, Traes_4BL_815B77743, TRAES3BF050800050CFD_g, Traes_1AL_5787B4774, Traes_1DS_C6A3C1012, Traes_2DS_5D0D6CE9A, Traes_7DS_C54DEA7F3, Traes_4AL_26117D669, EPlTAEG00000009692, Traes_1AS_90426254D, Traes_5BS_B691C6114, Traes_2AL_00D44BA34, EPlTAEG00000003885, Traes_1DS_FFC3A3686, Traes_6AS_808CCDCE1, Traes_2DS_3761ECC79, TRAES3BF050800110CFD_g,
Traes_7BL_1F7DF553A, Traes_5DL_8AF4803AF, Traes_4DS_DA98A5A68, Traes_5BL_14C8FE0DE, Traes_7BS_7B1E4F0E7, Traes_5AL_A76B5FDE6, TRAES3BF175100090CFD_g, Traes_2BS_4E719BB4A, Traes_5AL_3EF409B1D, Traes_2AL_9D18D50CB, Traes_2DS_01D75F7C6, TRAES3BF086500100CFD_g, Traes_2AL_B21EABE42, Traes_1DS_6D083CB4A, Traes_4AS_F51C2F6FC, Traes_3AL_12B53AB09, Traes_5AL_BDC9E2142, Traes_3DL_001B7B052, Traes_3AL_E7748FDB2, Traes_2DL_14C8A084C, Traes_2BS_A5272B1A1, Traes_1DL_4ACF54D50, Traes_2DL_E1EB3D15A, Traes_2AL_F9F9D7861, Traes_3DL_96847DCCF,
Traes_1DS_D0AE18080, TRAES3BF015800020CFD_g, Traes_2BS_B8E7189CF1, Traes_2BL_7693D5C5F, Traes_2DL_011A5420C, Traes_3B_1730CF5FB, Traes_4BS_180379032, Traes_6AS_663ECDFB13, Traes_2AL_7A5AD3700, Traes_2BL_0C3ADFA9F, Traes_6DS_9EE760200, Traes_1BL_6F6239DF9, Traes_7BL_A42D6C984, Traes_6AL_B67CE5EBD, Traes_1DL_97A54468E, Traes_2AS_8BC8B373D, Traes_5BL_EBD050E21, EPlTAEG00000007105, Traes_6BS_94835C92A, TRAES3BF091400410CFD_g, EPlTAEG00000001844, Traes_4AL_45413B08D, Traes_2DL_1CDB90588, Traes_5BS_4DFDF833A, Traes_5DL_83EA3B962,
TRAES3BF023900060CFD_g, TRAES3BF032200010CFD_g, TRAES3BF046100090CFD_g, Traes_2BS_6FD615876, TRAES3BF047400040CFD_g, Traes_2BL_7041808D3, Traes_2AL_9EC3226F7, Traes_2BL_D944D3982, Traes_7AL_510A422EF, Traes_5BL_8F098E421, Traes_7BL_AC9859BF3, Traes_7AL_A8CAE984E, EPlTAEG00000001370, Traes_5AS_68BD5FB57, Traes_6AL_EDE705DBA, Traes_3AL_DC0C79FF9, Traes_2BS_86F3D27CB, Traes_7DL_4380D9B78, Traes_5AL_BBB66DBF3, Traes_5BL_AA5D6018A, TRAES3BF039400050CFD_g, Traes_7AS_D5FAE55F5, Traes_4AL_1E66EF4F7, Traes_7DL_98E97291B, Traes_4AL_79B47AF61,
Traes_2BL_C3533A6D6, Traes_7AS_375771130, Traes_3AL_B4CB3A1F8, Traes_2BL_75B160D56, Traes_5BL_00D162E9D, EPlTAEG00000005683, Traes_2DL_04FB06EB3, Traes_2DS_EB017CEB4, Traes_7AL_FC7B2C8E0, EPlTAEG00000002404, Traes_1BS_2E8EE06AF, Traes_6BS_D1779449D, Traes_7DL_AB55D9F4E, TRAES3BF128500120CFD_g, Traes_1BL_1E61EBE23, TRAES3BF154300010CFD_g, Traes_7DS_D01759F78, Traes_2AL_C4C77D3C7, Traes_4BL_DE8D7904E, Traes_7BS_B0287F5F9, Traes_2DS_11AA875931, Traes_3AL_870ED1951, Traes_2BS_7B7AE568C, Traes_2BL_A6336460A, Traes_2BL_D43795B54,
Traes_1AS_25FF0AAEF, Traes_6DL_5B1B3211E, Traes_5BL_6DE7545E8, Traes_2BS_96AD09CDA, Traes_6BL_577C27D0D, Traes_3AS_47DAFFD83, Traes_4BL_88634CB1B, Traes_5DL_AA55FBE2C, Traes_6BL_55B044B42, Traes_5DS_AD930AAA7, Traes_1AL_312E8FA19, Traes_4DL_78106604F, Traes_1AL_7EAFBE83A, Traes_2BS_7BB329E52, EPlTAEG00000000419, Traes_2AL_B70BE41E5, Traes_4DL_C535DC340, Traes_2BL_3BEFDDAA1, Traes_3AL_241078CDA, Traes_1BS_51D0630EC, Traes_4AL_6D2F18960, Traes_6AL_D93FFC55E, Traes_2AS_A3B0031A6, TRAES3BF016800060CFD_g, TRAES3BF088400010CFD_g,
Traes_1BS_7969E7A0B, Traes_3B_3CA8F613E, Traes_6BL_A3176BBC7, TRAES3BF171500080CFD_g, Traes_5BL_EB4019204, Traes_2DS_D07262C05, Traes_1DL_5D8F3492A, Traes_6DS_A52DF7FE4, Traes_4BS_1107CF80C, Traes_6DL_766059215, TRAES3BF128400010CFD_g, Traes_4DS_B8A5D78BD, Traes_6DS_005750CA1, Traes_7BS_67ACAF7F4, Traes_6AS_88F5130F6, Traes_2DS_0211DE260, Traes_2AL_70833FB44, Traes_2AS_B06039B62, Traes_5DL_ACFBF1F42, Traes_7BL_C5FBEF2DE, Traes_7AS_185E3E15E, EPlTAEG00000000437, TRAES3BF044500010CFD_NCG, Traes_6DS_F25440411, TRAES3BF011100070CFD_g,
Traes_2DL_ADC681909, Traes_1AS_E357227FD, Traes_5BL_F1E1934A0, Traes_5DL_0FDE3E580, Traes_5DL_BB69EAD36, Traes_3DL_25A64A66F, Traes_1BL_78CEA8ED2, Traes_7DL_8C38F134B, Traes_1AS_208059FEB, Traes_2AL_1570C07DE, Traes_2DL_406CC6DD9, Traes_2AS_9A1623678, Traes_3AL_C156AB041, Traes_6BL_4372F275E, Traes_3DL_87A1921B5, Traes_7AL_27D6A6CD1, Traes_4BS_E7CF77360, Traes_7DL_EB22D3FCE, Traes_2DS_3663CF5CF, EPlTAEG00000006949, Traes_5BL_0333145DD, Traes_6AL_91A76CBCC, Traes_7DS_F4D10620C, Traes_2AL_FD35E6750, Traes_2BL_BB048A4CD,
Traes_4BS_3C51F0E6A, TRAES3BF104600040CFD_g, Traes_7DL_990AA8467, Traes_4AL_6C68AFA04, TRAES3BF039300030CFD_g, Traes_4BS_256F7CDFD, Traes_4BL_BCD585643, Traes_2DL_348899DF9, Traes_6AL_42AEB5299, Traes_2DS_1D262038A, EPlTAEG00000003427, EPlTAEG00000009728, Traes_1BS_8A297503E, Traes_2BL_8CD63FE77, Traes_7DL_38242DA21, Traes_2AL_F5E021100, Traes_5DL_33053A549, Traes_3AL_FFA530300, Traes_6DS_FA95A32F6, Traes_5DL_023BCC421, Traes_4DS_4E128C533, Traes_6AL_6659839F0, Traes_1BL_5A5ADA4F91, Traes_5DL_02E63E038, Traes_2DL_8FD45C252,
Traes_5BL_FC117F108, Traes_2DL_D3FE1F9BC, Traes_2BL_86A297DE8, Traes_2BL_435152104, Traes_6AS_475EE0A18, Traes_2DL_A90DB533D, Traes_6DS_5E36DC72C, Traes_2BS_49E1AF0CC, Traes_7BL_3908B177B, Traes_5DS_46DA59A21, Traes_4AL_EFBE51CB6, Traes_5BL_375725FCB, Traes_7DL_7213DE8AF, Traes_5AL_1E87BC534, EPlTAEG00000007005, TRAES3BF099200070CFD_g, Traes_2AL_E52649391, TRAES3BF078500210CFD_g, Traes_6DL_9B8566E29, Traes_2DS_DBD06E18F, Traes_6DL_079C2F13D, Traes_2BS_B8E7189CF, Traes_2AL_A6C25F741, Traes_2AL_EC2CE85AC, Traes_5AL_914146A60,
Traes_1AL_AE441D736, Traes_5DL_D0E16F980, Traes_4BS_36443C7B7, Traes_2DS_9EF7CE4FD, Traes_4BL_99D352D60, Traes_2BS_6F7623475, TRAES3BF083000210CFD_g, Traes_3DL_47BC792FE, Traes_2BS_0437DA99D, Traes_6BL_E9622C21E, Traes_1BS_23F85A1B8, Traes_1AL_78178EEB7, TRAES3BF036700020CFD_g, Traes_4AL_1CD626203, Traes_5AS_5635A7123, Traes_4DL_B39DDFB61, Traes_6AS_18F0EEEE5, Traes_3AS_44927A043, Traes_1DS_9E3C7E2CE, Traes_2BL_89924DACB, Traes_4AL_760B62367, Traes_2BL_FF6ACBE11, Traes_2BL_B657F7F3A, Traes_7DS_6DFA5B7F2, Traes_1AL_D0787AEE5,
Traes_6DL_73C84031F, Traes_3DL_624F45185, Traes_2DL_07F08C844, Traes_5DS_F2FEE3642, EPlTAEG00000009245, Traes_7DS_E620A70A1, Traes_7AS_7CB882E81, Traes_1AS_84A1B9A25, Traes_2BL_EE6EFFBA7, EPlTAEG00000005743, TRAES3BF057100020CFD_g, Traes_3AL_0A533AC9B, Traes_2BL_409C9A982, Traes_2DL_E459548B51, Traes_5BL_0E1F6113D, TRAES3BF019000040CFD_g, Traes_6DL_61259605F, Traes_4BL_CA6FEFCE3, Traes_7BS_C20710AAB, Traes_1AL_14BFFD9EA, Traes_6AS_0806C79FA, Traes_2AL_166405256, Traes_6BL_F8C60E70C, Traes_7BL_0B37AC545, Traes_4DL_9264FDAD8,
Traes_2BL_A3228F565, EPlTAEG00000002550, EPlTAEG00000001696, Traes_4DS_1A9CDE9CB, Traes_4AL_2E2679540, TRAES3BF058200010CFD_g, EPlTAEG00000000244, Traes_7BS_D316EAF19, Traes_1AL_020FE13E5, Traes_1BS_4AC06222A, Traes_6AL_30768AD47, Traes_4DS_76511CA0F, Traes_5BL_25FBDAB04, Traes_4BL_133E8FFC2, Traes_4AL_9D2EFE3AB, EPlTAEG00000002412, Traes_4AS_D356C7AB3, Traes_1BL_E56458703, Traes_5DL_D5AE9C6F1, EPlTAEG00000000951, Traes_1DS_4FAD3903A, TRAES3BF112300010CFD_g, Traes_1BL_8B5A1C462, Traes_5AS_D8DA980DA, Traes_7DL_BC3073792,
Traes_2DS_6DB53D06E, Traes_6DL_4AF1E2B10, EPlTAEG00000007833, Traes_6DS_0515A0974, Traes_1DL_01FB2DF22, Traes_1BL_CD6DA1BD3, TRAES3BF077700040CFD_g, Traes_3AL_E534F85E9, EPlTAEG00000005186, TRAES3BF076300070CFD_g, Traes_5BL_EF3CE8FD3, Traes_5AL_F810183C8, Traes_1AL_F4FE96E3B, Traes_2AL_027758FFE, Traes_2DL_FB9CCBE3D, Traes_2AS_28D178F9D, Traes_4AS_6411D2E1F, Traes_6BS_0C44EFEF0, EPlTAEG00000004242, EPlTAEG00000007774, Traes_4DL_F7B5BD883, Traes_3AL_C3A46A4FB, Traes_5DL_6841A51D8, Traes_2BL_FF198C27F, Traes_7DL_FE5FE9B5A,
Traes_4DS_907EA1D141, Traes_2AL_2F1EBA9A5, Traes_2BL_BD46DF7F8, Traes_7AS_BE2AA7ACB, Traes_6DL_E1A4AEAA0, Traes_4BL_9373B8CC8, Traes_5BL_3778C3631, Traes_7BS_474D2C23F, EPlTAEG00000003134, Traes_3AS_B4D7A1EC4, Traes_2AL_1FB1C44F1, Traes_1BL_EE89285FF, Traes_2DL_F780C9B4F, Traes_2DS_15F511161, Traes_7DS_574964AFB, Traes_4AL_4954CD38D, Traes_3AL_CE3238869, TRAES3BF108700100CFD_g, Traes_4BL_0F72E76F1, Traes_1BL_55C8D5D9D, Traes_7DS_87F19CE99, Traes_6AL_93528EEAB, Traes_2DL_6336F5E35, TRAES3BF010400190CFD_g, Traes_4AS_E762593AD1
